Organism: Fibrella ES10-3-2-2, genome GCF_002108455.1 (Bacteroidota); 3 of 7 orthologous groups of one pathway present.

- Dcd, dCTP deaminase (COG0717; EC 3.5.4.13): A6C57_RS17200 (WP_085413291.1, 214 aa), A6C57_RS26080 (WP_157510642.1, 177 aa)
  dCTP + H2O + H(+) = dUTP + NH4(+)
- ThyA, Thymidylate synthase (COG0207; EC 2.1.1.45): A6C57_RS01520 (WP_085410408.1, 273 aa)
  dUMP + (6R)-5,10-methylene-5,6,7,8-tetrahydrofolate = 7,8-dihydrofolate + dTMP
- Tmk, Thymidylate kinase (COG0125; EC 2.7.4.9): A6C57_RS11335 (WP_085412226.1, 811 aa)
  dTMP + ATP = dTDP + ADP
Not found in this genome: NrdD (COG1328), Dut (COG0756), Dut2 (COG4508), ThyX (COG1351)

Pathway or system: Thymidylate biosynthesis.
